Pyruvate metabolism - Caulifigura coniformis
KEGG pathway ccos00620
Organism: Caulifigura coniformis (Prokaryotes > Bacteria > Planctomycetota > Caulifigura)
Projected from a reference pathway through KEGG orthologs, so not all of it need apply to this organism.
Only part of this genome's gene assignments is listed here.
Class: Metabolism > Carbohydrate metabolism

## Pyruvate oxidation, pyruvate => acetyl-CoA (module M00307, complete in this genome)
(1) Pyruvate + Thiamin diphosphate => 2-(alpha-Hydroxyethyl)thiamine diphosphate. Pyruvate + Thiamin diphosphate <=> 2-(alpha-Hydroxyethyl)thiamine diphosphate + CO2 (R00014, EC 1.2.4.1). Catalysed by pyruvate dehydrogenase E1 component: aceE (Pan44_33180).
(2) 2-(alpha-Hydroxyethyl)thiamine diphosphate + Enzyme N6-(lipoyl)lysine <=> [Dihydrolipoyllysine-residue acetyltransferase] S-acetyldihydrolipoyllysine + Thiamin diphosphate (R03270, EC 1.2.4.1). Catalysed by pyruvate dehydrogenase E1 component: aceE.
(3) [Dihydrolipoyllysine-residue acetyltransferase] S-acetyldihydrolipoyllysine <=> Acetyl-CoA + Enzyme N6-(dihydrolipoyl)lysine. Acetyl-CoA + Enzyme N6-(dihydrolipoyl)lysine <=> CoA + [Dihydrolipoyllysine-residue acetyltransferase] S-acetyldihydrolipoyllysine (R02569, EC 2.3.1.12). Catalysed by pyruvate dehydrogenase E2 component (dihydrolipoyllysine-residue acetyltransferase): aceF (Pan44_34900).
* Alternative to steps 1-3: Pyruvate => Acetyl-CoA. Pyruvate + CoA + NAD+ <=> Acetyl-CoA + CO2 + NADH + H+ (R00209, EC 1.2.1.104). Catalysed by pyruvate dehydrogenase E1 component: aceE; dihydrolipoyl dehydrogenase: lpdA (Pan44_08340), lpd3 (Pan44_32400); pyruvate dehydrogenase E2 component (dihydrolipoyllysine-residue acetyltransferase): aceF. Alternatively: 2 Reduced ferredoxin + Acetyl-CoA + CO2 + 2 H+ <=> 2 Oxidized ferredoxin + Pyruvate + CoA (R01196, EC 1.2.7.11). Catalysed by 2-oxoglutarate/2-oxoacid ferredoxin oxidoreductase subunit alpha: korA (Pan44_05020); 2-oxoglutarate/2-oxoacid ferredoxin oxidoreductase subunit beta: korB (Pan44_05010).
(4) Enzyme N6-(dihydrolipoyl)lysine <=> Enzyme N6-(lipoyl)lysine. Enzyme N6-(dihydrolipoyl)lysine + NAD+ <=> Enzyme N6-(lipoyl)lysine + NADH + H+ (R07618, EC 1.8.1.4). Catalysed by dihydrolipoyl dehydrogenase: lpdA, lpd3.

## Phosphate acetyltransferase-acetate kinase pathway, acetyl-CoA => acetate (module M00579, complete in this genome)
(1) Acetyl-CoA <=> Acetyl phosphate. Acetyl-CoA + Orthophosphate <=> CoA + Acetyl phosphate (R00230, EC 2.3.1.8). Catalysed by putative phosphotransacetylase: pduL (Pan44_35940).
(2) Acetyl phosphate <=> Acetate. ATP + Acetate <=> ADP + Acetyl phosphate (R00315, EC 2.7.2.1). Catalysed by acetate kinase: ackA_1 (Pan44_05050), ackA_2 (Pan44_51200).

## Further reactions
* Pyruvate <=> Phosphoenolpyruvate. ATP + Pyruvate + Orthophosphate <=> AMP + Phosphoenolpyruvate + Diphosphate (R00206, EC 2.7.9.1). Catalysed by pyruvate, orthophosphate dikinase: ppdK (Pan44_47330).
* Oxaloacetate <=> (S)-Malate. (S)-Malate + NAD+ <=> Oxaloacetate + NADH + H+ (R00342, EC 1.1.1.37). Catalysed by malate dehydrogenase: mdh_2 (Pan44_36120).
* Phosphoenolpyruvate => Pyruvate. ATP + Pyruvate <=> ADP + Phosphoenolpyruvate (R00200, EC 2.7.1.40). Catalysed by pyruvate kinase: pyk (Pan44_29620).
* Acetate <=> Acetyl adenylate. ATP + Acetate <=> Diphosphate + Acetyl adenylate (R00316, EC 6.2.1.1). Catalysed by acetyl-CoA synthetase: acsA (Pan44_49020).
* Acetyl adenylate <=> Acetyl-CoA. Acetyl adenylate + CoA <=> AMP + Acetyl-CoA (R00236, EC 6.2.1.1). Catalysed by acetyl-CoA synthetase: acsA.
* Pyruvate => Oxaloacetate. ATP + Pyruvate + HCO3- <=> ADP + Orthophosphate + Oxaloacetate (R00344, EC 6.4.1.1). Catalysed by pyruvate carboxylase: cfiB (Pan44_37800).
* Acetyl-CoA => Malonyl-CoA. ATP + Acetyl-CoA + HCO3- <=> ADP + Orthophosphate + Malonyl-CoA (R00742, EC 6.4.1.2). Catalysed by acetyl-CoA carboxylase, biotin carboxylase subunit: accC (Pan44_12760); acetyl-CoA carboxylase carboxyl transferase subunit alpha: accA (Pan44_33320); acetyl-CoA carboxylase carboxyl transferase subunit beta: accD (Pan44_00870); acetyl-CoA carboxylase biotin carboxyl carrier protein: accB (Pan44_24750).
* Acetyl-CoA => alpha-Isopropylmalate. alpha-Isopropylmalate + CoA <=> Acetyl-CoA + 3-Methyl-2-oxobutanoic acid + H2O (R01213, EC 2.3.3.13). Catalysed by 2-isopropylmalate synthase: leuA_1 (Pan44_20110), leuA_2 (Pan44_25520), leuA_3 (Pan44_53110).
* Oxaloacetate <=> Phosphoenolpyruvate. ATP + Oxaloacetate <=> ADP + Phosphoenolpyruvate + CO2 (R00341, EC 4.1.1.49). Catalysed by phosphoenolpyruvate carboxykinase (ATP): pckA (Pan44_29950).
* Phosphoenolpyruvate => Pyruvate. Nucleoside triphosphate + Pyruvate <=> NDP + Phosphoenolpyruvate (R02320, EC 2.7.1.40). Catalysed by pyruvate kinase: pyk.
* (S)-Malate <=> Fumarate. (S)-Malate <=> Fumarate + H2O (R01082, EC 4.2.1.2). Catalysed by fumarate hydratase, class II: fumC (Pan44_24160).
* (S)-Lactate <=> Pyruvate. (S)-Lactate + NAD+ <=> Pyruvate + NADH + H+ (R00703, EC 1.1.1.27). Catalysed by L-lactate dehydrogenase: ldh_2 (Pan44_27210), ldh_3 (Pan44_52990).
* Ethanol <=> Acetaldehyde. Ethanol + NADP+ <=> Acetaldehyde + NADPH + H+ (R00746, EC 1.1.1.2). Catalysed by alcohol/geraniol dehydrogenase (NADP+): ahr (Pan44_44830).
* Acetaldehyde <=> Acetate. Acetaldehyde + NAD+ + H2O <=> Acetate + NADH + H+ (R00710, EC 1.2.1.3). Catalysed by aldehyde dehydrogenase (NAD+): betB (Pan44_40640).
* Methylglyoxal => (R)-Lactate. (R)-Lactate <=> Methylglyoxal + H2O (R09796, EC 4.2.1.130). Catalysed by D-lactate dehydratase / protein deglycase: hchA (Pan44_00790).

## Modules complete in this genome
* Phosphate acetyltransferase-acetate kinase pathway, acetyl-CoA => acetate (M00579)
* Pyruvate oxidation, pyruvate => acetyl-CoA (M00307)
